Pathway: Ribosome - Gordonia otitidis
KEGG pathway goi03010
Organism: Gordonia otitidis (Prokaryotes > Bacteria > Actinomycetota > Gordonia)
Genes are placed on KEGG's reference pathway by orthology. The organism may not use every step.
Class: Genetic Information Processing > Translation

Genes:
* rpsA (LK459_19990): 30S ribosomal protein S1 [K02945]
* rpsB (LK459_00235): 30S ribosomal protein S2 [K02967]
* rpsC (LK459_15985): 30S ribosomal protein S3 [K02982]
* rpsD (LK459_16410): 30S ribosomal protein S4 [K02986]
* rpsE (LK459_16265): 30S ribosomal protein S5 [K02988]
* rpsF (LK459_09775): 30S ribosomal protein S6 [K02990]
* rpsG (LK459_15690): 30S ribosomal protein S7 [K02992]
* rpsH (LK459_16250): 30S ribosomal protein S8 [K02994]
* rpsI (LK459_02215): 30S ribosomal protein S9 [K02996]
* rpsJ (LK459_15950): 30S ribosomal protein S10 [K02946]
* rpsK (LK459_16405): 30S ribosomal protein S11 [K02948]
* rpsL (LK459_15685): 30S ribosomal protein S12 [K02950]
* rpsM (LK459_16400): 30S ribosomal protein S13 [K02952]
* rpsN (LK459_03470): 30S ribosomal protein S14 [K02954]
* LK459_16145: type Z 30S ribosomal protein S14 [K02954]
* rpsO (LK459_23035): 30S ribosomal protein S15 [K02956]
* rpsP (LK459_00320): 30S ribosomal protein S16 [K02959]
* rpsQ (LK459_16000): 30S ribosomal protein S17 [K02961]
* rpsR (LK459_03475): 30S ribosomal protein S18 [K02963]
* rpsR (LK459_09785): 30S ribosomal protein S18 [K02963]
* rpsS (LK459_15975): 30S ribosomal protein S19 [K02965]
* rpsT (LK459_18480): 30S ribosomal protein S20 [K02968]
* rplA (LK459_14880): 50S ribosomal protein L1 [K02863]
* rplB (LK459_15970): 50S ribosomal protein L2 [K02886]
* rplC (LK459_15955): 50S ribosomal protein L3 [K02906]
* rplD (LK459_15960): 50S ribosomal protein L4 [K02926]
* rplE (LK459_16140): 50S ribosomal protein L5 [K02931]
* rplF (LK459_16255): 50S ribosomal protein L6 [K02933]
* rplL (LK459_14940): 50S ribosomal protein L7/L12 [K02935]
* rplI (LK459_09790): 50S ribosomal protein L9 [K02939]
* rplJ (LK459_14935): 50S ribosomal protein L10 [K02864]
* rplK (LK459_14875): 50S ribosomal protein L11 [K02867]
* rplM (LK459_02220): 50S ribosomal protein L13 [K02871]
* rplN (LK459_16130): 50S ribosomal protein L14 [K02874]
* rplO (LK459_16275): 50S ribosomal protein L15 [K02876]
* rplP (LK459_15990): 50S ribosomal protein L16 [K02878]
* rplQ (LK459_16420): 50S ribosomal protein L17 [K02879]
* rplR (LK459_16260): 50S ribosomal protein L18 [K02881]
* rplS (LK459_00285): 50S ribosomal protein L19 [K02884]
* rplT (LK459_20070): 50S ribosomal protein L20 [K02887]
* rplU (LK459_00435): 50S ribosomal protein L21 [K02888]
* rplV (LK459_15980): 50S ribosomal protein L22 [K02890]
* rplW (LK459_15965): 50S ribosomal protein L23 [K02892]
* rplX (LK459_16135): 50S ribosomal protein L24 [K02895]
* LK459_03230: 50S ribosomal protein L25/general stress protein Ctc [K02897]
* rpmA (LK459_00430): 50S ribosomal protein L27 [K02899]
* rpmB (LK459_03460): 50S ribosomal protein L28 [K02902]
* rpmB (LK459_18400): 50S ribosomal protein L28 [K02902]
* rpmC (LK459_15995): 50S ribosomal protein L29 [K02904]
* rpmD (LK459_16270): 50S ribosomal protein L30 [K02907]
* rpmE (LK459_01150): 50S ribosomal protein L31 [K02909]
* LK459_03445: type B 50S ribosomal protein L31 [K02909]
* rpmF (LK459_03655): 50S ribosomal protein L32 [K02911]
* rpmG (LK459_03465): 50S ribosomal protein L33 [K02913]
* rpmG (LK459_14830): 50S ribosomal protein L33 [K02913]
* rpmH (LK459_09350): 50S ribosomal protein L34 [K02914]
* rpmI (LK459_20065): 50S ribosomal protein L35 [K02916]
* rpmJ (LK459_16395): 50S ribosomal protein L36 [K02919]
* ykgO (LK459_17185): type B 50S ribosomal protein L36 [K02919]
* LK459_01005: 16S ribosomal RNA [K01977]
* LK459_01000: 23S ribosomal RNA [K01980]
* rrf (LK459_00995): 5S ribosomal RNA [K01985]
